pyridine nucleotide cycling (plants) in Roseitalea porphyridii
Subsystem of Roseitalea-porphyridii (paromita98/RECONSTRUCTION-OF-GENOME-SCALE-METABOLIC-MODEL), a genome-scale metabolic model of Roseitalea porphyridii. It holds 23 reactions and 4 genes.

reaction | equation | compartment | EC | gene rule | PMID
NAD+ phosphohydrolase | H2O + NAD => 2 H+ + AMP + Nicotinamide ribonucleotide | cytosol | 3.6.1.9, 3.6.1.19 | NZ_CP036532_1_2759122_2758496 | -
ATP:nicotinamide-nucleotide adenylyltransferase | ATP + Nicotinamide ribonucleotide <=> PPi + NAD | cytosol | 2.7.7.18 | - | -
Nicotinamide ribonucleotide phosphohydrolase | H2O + Nicotinamide ribonucleotide => Phosphate + N-Ribosylnicotinamide | cytosol | 3.1.3.5 | NZ_CP036532_1_3005524_3003995 | -
Adenosine 5'-monophosphate phosphohydrolase | H2O + AMP => Phosphate + Adenosine | cytosol | 3.1.3.5 | NZ_CP036532_1_3005524_3003995 | -
Cytidine-5'-monophosphate phosphohydrolase | H2O + CMP => Phosphate + Cytidine | cytosol | 3.1.3.5 | NZ_CP036532_1_3005524_3003995 | -
Uridine 5'-monophosphate phosphohydrolase | H2O + UMP => Phosphate + Uridine | cytosol | 3.1.3.5 | NZ_CP036532_1_3005524_3003995 | -
Uridine ribohydrolase | H2O + Uridine <=> Uracil + D-Ribose | cytosol | 3.2.2.3 | NZ_CP036532_1_605365_604439 | -
Uridine ribohydrolase | H2O + Uridine <=> Uracil + beta-D-Ribofuranose | cytosol | 3.2.2.3 | NZ_CP036532_1_605365_604439 | -
Inosine 5'-monophosphate phosphohydrolase | H2O + IMP => Phosphate + Inosine | cytosol | 3.1.3.5 | NZ_CP036532_1_3005524_3003995 | -
Guanosine 5'-monophosphate phosphohydrolase | H2O + GMP => Phosphate + Guanosine | cytosol | 3.1.3.5 | NZ_CP036532_1_3005524_3003995 | -
Thymidylate 5'-phosphohydrolase | H2O + dTMP => Phosphate + Thymidine | cytosol | 3.1.3.5 | NZ_CP036532_1_3005524_3003995 | -
2'-Deoxycytidine 5'-monophosphate phosphohydrolase | H2O + dCMP => Phosphate + Deoxycytidine | cytosol | 3.1.3.5 | NZ_CP036532_1_3005524_3003995 | -
2'-Deoxyguanosine 5'-monophosphate phosphohydrolase | H2O + dGMP => Phosphate + Deoxyguanosine | cytosol | 3.1.3.5 | NZ_CP036532_1_3005524_3003995 | -
2'-Deoxyadenosine 5'-monophosphate phosphohydrolase | H2O + dAMP => Phosphate + Deoxyadenosine | cytosol | 3.1.3.5 | NZ_CP036532_1_3005524_3003995 | -
2'-Deoxyuridine 5'-monophosphate phosphohydrolase | H2O + dUMP => Phosphate + Deoxyuridine | cytosol | 3.1.3.5 | NZ_CP036532_1_3005524_3003995 | -
Xanthosine 5'-phosphate phosphohydrolase | H2O + XMP => Phosphate + Xanthosine | cytosol | 3.1.3.5 | NZ_CP036532_1_3005524_3003995 | -
5'-ribonucleotide phosphohydrolase | H2O + 5'-Ribonucleotide => Phosphate + H+ + Ribonucleoside | cytosol | 3.1.3.5 | NZ_CP036532_1_3005524_3003995 | -
5'-nucleotidase (dIMP) | H2O + dIMP => Phosphate + Deoxyinosine | cytosol | 3.1.3.5 | NZ_CP036532_1_3005524_3003995 | -
deamido-NAD+:ammonia ligase (AMP-forming) | NH3 + ATP + Deamido-NAD => PPi + 2 H+ + NAD + AMP | cytosol | 6.3.5.1 | NZ_CP036532_1_2198776_2197145 | -
Deamido-NAD+:L-glutamine amido-ligase (AMP-forming) | H2O + ATP + L-Glutamine + Deamido-NAD => PPi + 2 H+ + NAD + L-Glutamate + AMP | cytosol | 6.3.5.1 | NZ_CP036532_1_2198776_2197145 | -
Deamino-NAD+ nucleotidohydrolase | H2O + Deamido-NAD => 2 H+ + AMP + Nicotinate ribonucleotide | cytosol | 3.6.1.9, 3.6.1.19 | NZ_CP036532_1_2759122_2758496 | -
ATP:nicotinamide-nucleotide adenylyltransferase | ATP + Nicotinate ribonucleotide <=> PPi + Deamido-NAD | cytosol | 2.7.7.18 | - | -
Nicotinate D-ribonucleotide phosphohydrolase | H2O + Nicotinate ribonucleotide => Phosphate + Nicotinate D-ribonucleoside | cytosol | 3.1.3.5 | NZ_CP036532_1_3005524_3003995 | -